Organism: Branchiostoma belcheri. Proteins placed by automatic annotation (unreviewed entries).

Sub-pathway: glutathione from L-cysteine and L-glutamate
Step 1 of 2: glutamate--cysteine ligase (EC 6.3.2.2). Genes: LOC109473091 (A0A6P4YH06), LOC109473088 (A0A6P4ZBT5), LOC109476650 (A0A6P4ZUD7), LOC109481581 (A0A6P5A098)
  L-cysteine + L-glutamate + ATP = gamma-L-glutamyl-L-cysteine + ADP + phosphate + H(+) [RHEA:13285]
Step 2 of 2: glutathione synthase (EC 6.3.2.3). Genes: LOC109477675 (A0A6P4ZYA2)
  gamma-L-glutamyl-L-cysteine + glycine + ATP = glutathione + ADP + phosphate + H(+) [RHEA:13557]
Step 2 of 2: glutathione synthase (EC 6.3.2.3). Genes: LOC109473718 (A0A6P4ZI23)
  gamma-L-glutamyl-L-cysteine + glycine + ATP = glutathione + ADP + phosphate + H(+) [RHEA:13557]
  gamma-L-glutamyl-(2S)-2-aminobutanoate + glycine + ATP = ophthalmate + ADP + phosphate + H(+) [RHEA:72075]

Not placed at a step:
Other members. Genes: LOC109468033 (A0A6P4YBH7)

Pathway: glutathione biosynthesis (sulfur metabolism) in Branchiostoma belcheri.
